Entner-Doudoroff pathway in Helicobacter bizzozeronii CIII-1

Class: Carbohydrate metabolism. Proteins placed by automatic annotation (unreviewed entries).

Member: phosphogluconate dehydratase (EC 4.2.1.12). Genes: edd (HBZC1_13360, F8KTY8)
  6-phospho-D-gluconate = 2-dehydro-3-deoxy-6-phospho-D-gluconate + H2O [RHEA:17277]
